RNA processing > RNA 3'-end processing > snRNA maturation > DSP snRNA processing complex > component DSP2
Trochodendron aralioides, MapMan bin assignment (PLAZA 5.0)

Identifier: 16.3.2.1.2
Parent bin: RNA processing > RNA 3'-end processing > snRNA maturation > DSP snRNA processing complex

Genes assigned to this bin (1):
- TAR628G0894
